Lipoprotein biosynthesis (diacylglyceryl transfer) in Micrococcus flavus

Class: Protein modification. Proteins placed by automatic annotation (unreviewed entries).

Member: phosphatidylglycerol--prolipoprotein diacylglyceryl transferase (EC 2.5.1.145). Genes: lgt (BJ976_001099, A0A4Y8X3G4)
  L-cysteinyl-[prolipoprotein] + a 1,2-diacyl-sn-glycero-3-phospho-(1'-sn-glycerol) = an S-1,2-diacyl-sn-glyceryl-L-cysteinyl-[prolipoprotein] + sn-glycerol 1-phosphate + H(+) [RHEA:56712]
